Beta-carotene biosynthesis in Acanthamoeba castellanii str. Neff

Class: Carotenoid biosynthesis. Proteins placed by automatic annotation (unreviewed entries).

Member: lycopene beta-cyclase (EC 5.5.1.19); 15-cis-phytoene synthase (EC 2.5.1.32). Genes: ACA1_391680 (L8GRM8)
  all-trans-lycopene = gamma-carotene [RHEA:32219]
  gamma-carotene = all-trans-beta-carotene [RHEA:32239]
  2 (2E,6E,10E)-geranylgeranyl diphosphate = 15-cis-phytoene + 2 diphosphate [RHEA:34475]
